# Peroxisome - Shewanella glacialimarina
KEGG pathway sgla04146
Organism: Shewanella glacialimarina (Prokaryotes > Bacteria > other Gammaproteobacteria > Shewanella)
The steps and any description are KEGG's general ones. This genome's genes are matched to them by orthology.
Only part of this genome's gene assignments is listed here.
Class: Cellular Processes > Transport and catabolism

## Genes
  FJ709_08235: NADP-dependent isocitrate dehydrogenase [K00031; EC 1.1.1.42]
  FJ709_17545: alanine--glyoxylate aminotransferase family protein [K00830; EC 2.6.1.44, 2.6.1.45, 2.6.1.51]
  FJ709_12565: hydroxymethylglutaryl-CoA lyase [K01640; EC 4.1.3.4]
  FJ709_04415: AMP-binding protein [K01897; EC 6.2.1.3]
  FJ709_08765: AMP-binding protein [K01897; EC 6.2.1.3]
  fadD (FJ709_09055): long-chain-fatty-acid--CoA ligase FadD [K01897; EC 6.2.1.3]
  FJ709_18015: AMP-binding protein [K01897; EC 6.2.1.3]
  FJ709_19095: long-chain fatty acid--CoA ligase [K01897; EC 6.2.1.3]
  FJ709_14990: catalase family peroxidase [K03781; EC 1.11.1.6]
  FJ709_16870: catalase [K03781; EC 1.11.1.6]
  sodB (FJ709_10110): superoxide dismutase [Fe] [K04564; EC 1.15.1.1]
